Pathway: Nitrotoluene degradation - Alteromonas stellipolaris R10SW13
KEGG pathway aaw00633
Organism: Alteromonas stellipolaris R10SW13 (Prokaryotes > Bacteria > other Gammaproteobacteria > Alteromonas)
Projected from a reference pathway through KEGG orthologs, so not all of it need apply to this organism.
Class: Metabolism > Xenobiotics biodegradation and metabolism

Reactions
* Trinitrotoluene => 4-Hydroxylamino-2,6-dinitrotoluene. Trinitrotoluene + 2 NADPH + 2 H+ <=> 4-Hydroxylamino-2,6-dinitrotoluene + 2 NADP+ + H2O (R08014, EC 1.-.-.-). Catalysed by N-ethylmaleimide reductase: AVL56_15880.
* Trinitrotoluene => 4-Hydroxylamino-2,6-dinitrotoluene. Trinitrotoluene + 2 NADH + 2 H+ <=> 4-Hydroxylamino-2,6-dinitrotoluene + 2 NAD+ + H2O (R08017, EC 1.-.-.-). Catalysed by N-ethylmaleimide reductase: AVL56_15880.
* Trinitrotoluene => 2-Hydroxylamino-4,6-dinitrotoluene. Trinitrotoluene + 2 NADH + 2 H+ <=> 2-Hydroxylamino-4,6-dinitrotoluene + 2 NAD+ + H2O (R08042, EC 1.-.-.-). Catalysed by N-ethylmaleimide reductase: AVL56_15880.
